A KEGG organism pathway
Organism: Phyllostomus hastatus (greater spear-nosed bat) (Eukaryotes > Animals > Mammals > Chiroptera)
Projected from a reference pathway through KEGG orthologs, so not all of it need apply to this organism.

[Interactions and regulation (reference wiring, genes placed by orthology)]
- PTEN has lost its interaction with Phosphatidylinositol-3,4,5-trisphosphate.
- EGF activates EGFR.
- EGFR activates PIK3CA group (PIK3CA, PIK3CB, PIK3CD, PIK3R1, PIK3R2, 123832298 [PIK3R1_2_3]) and GRB2.
- GRB2 activates SOS2/SOS1.
- SOS2/SOS1 activates HRAS/KRAS/NRAS.
- HRAS/KRAS/NRAS activates BRAF/RAF1/ARAF.
- BRAF/RAF1/ARAF activates MAP2K1/MAP2K2 by phosphorylation.
- MAP2K1/MAP2K2 activates MAPK1/MAPK3 by phosphorylation.
- MAPK1/MAPK3 activates ELK1 by phosphorylation.
- PIK3CA group is linked to PDPK1 and ILK via Phosphatidylinositol-3,4,5-trisphosphate.
- ILK activates AKT1/AKT2/AKT3 by phosphorylation.
- AKT1/AKT2/AKT3 inhibits CASP9, BAD and FOXO3 by phosphorylation.
- PDPK1 activates AKT1/AKT2/AKT3 by phosphorylation.
- KRAS activates BRAF/RAF1/ARAF.
- The complex of AXIN1/AXIN2 + GSK3B + APC2/123818046 [APC]/123818075 [APC] has lost its interaction with CTNNB1.
- CTNNB1 activates TCF7 group (TCF7, TCF7L1, TCF7L2, LEF1).
- TCF7 group induces expression of MYC and CCND1.
- TP53 has lost its interaction with CDKN1A, GADD45B/GADD45G/GADD45A, BAX, BAK1, DDB2 and POLK.

[Genes]
- PIK3CA (123826750): phosphatidylinositol 4,5-bisphosphate 3-kinase catalytic subunit alpha isoform [K00922; EC 2.7.1.153]
- PIK3CB (123830565): phosphatidylinositol 4,5-bisphosphate 3-kinase catalytic subunit beta isoform isoform X1 [K00922; EC 2.7.1.153]
- PIK3CD (123831922): phosphatidylinositol 4,5-bisphosphate 3-kinase catalytic subunit delta isoform isoform X1 [K00922; EC 2.7.1.153]
- PTEN (123829008): phosphatidylinositol 3,4,5-trisphosphate 3-phosphatase and dual-specificity protein phosphatase PTEN [K01110; EC 3.1.3.16, 3.1.3.48, 3.1.3.67]
- APC2 (123814061): adenomatous polyposis coli protein 2 [K02085]
- 123818046: adenomatous polyposis coli protein [K02085]
- 123818075: adenomatous polyposis coli protein isoform X1 [K02085]
- CTNNB1 (123830473): catenin beta-1 [K02105]
- AXIN1 (123825603): axin-1 isoform X1 [K02157]
- BAD (123829336): bcl2-associated agonist of cell death [K02158]
- BAX (123830279): apoptosis regulator BAX [K02159]
- TCF7 (123811661): transcription factor 7 isoform X1 [K02620]
- PIK3R1 (123824527): phosphatidylinositol 3-kinase regulatory subunit alpha isoform X1 [K02649]
- PIK3R2 (123828291): phosphatidylinositol 3-kinase regulatory subunit beta [K02649]
- 123832298: phosphatidylinositol 3-kinase regulatory subunit gamma isoform X1 [K02649]
- HRAS (123807317): GTPase HRas isoform X1 [K02833]
- GSK3B (123827255): glycogen synthase kinase-3 beta isoform X1 [K03083; EC 2.7.11.26]
- SOS2 (123807983): son of sevenless homolog 2 isoform X1 [K03099]
- SOS1 (123811120): son of sevenless homolog 1 isoform X1 [K03099]
- POLK (123824532): DNA polymerase kappa [K03511; EC 2.7.7.7]
- EGF (123806865): pro-epidermal growth factor isoform X1 [K04357]
- EGFR (123811124): epidermal growth factor receptor isoform X1 [K04361; EC 2.7.10.1]
- GRB2 (123817350): growth factor receptor-bound protein 2 [K04364]
- BRAF (123829653): serine/threonine-protein kinase B-raf isoform X1 [K04365; EC 2.7.11.1]
- RAF1 (123814364): RAF proto-oncogene serine/threonine-protein kinase isoform X1 [K04366; EC 2.7.11.1]
- MAP2K1 (123808110): dual specificity mitogen-activated protein kinase kinase 1 isoform X1 [K04368; EC 2.7.12.2]
- MAP2K2 (123813640): dual specificity mitogen-activated protein kinase kinase 2 [K04369; EC 2.7.12.2]
- MAPK1 (123806569): mitogen-activated protein kinase 1 [K04371; EC 2.7.11.24]
- MAPK3 (123825523): mitogen-activated protein kinase 3 [K04371; EC 2.7.11.24]
- ELK1 (123832645): ETS domain-containing protein Elk-1 [K04375]
- MYC (123833339): myc proto-oncogene protein [K04377]
- AXIN2 (123817621): axin-2 isoform X1 [K04385]
- CASP9 (123832288): caspase-9 isoform X1 [K04399; EC 3.4.22.62]
- GADD45B (123813874): growth arrest and DNA damage-inducible protein GADD45 beta [K04402]
- GADD45G (123815560): growth arrest and DNA damage-inducible protein GADD45 gamma [K04402]
- GADD45A (123816474): growth arrest and DNA damage-inducible protein GADD45 alpha [K04402]
- TP53 (123809443): cellular tumor antigen p53 [K04451]
- AKT1 (123808608): RAC-alpha serine/threonine-protein kinase [K04456; EC 2.7.11.1]
- AKT2 (123823743): RAC-beta serine/threonine-protein kinase [K04456; EC 2.7.11.1]
- AKT3 (123832297): RAC-gamma serine/threonine-protein kinase [K04456; EC 2.7.11.1]
- TCF7L1 (123811980): transcription factor 7-like 1 [K04490]
- TCF7L2 (123828741): transcription factor 7-like 2 isoform X1 [K04491]
- LEF1 (123806910): lymphoid enhancer-binding factor 1 isoform X1 [K04492]
- CCND1 (123829562): G1/S-specific cyclin-D1 [K04503]
- ERBB2 (123816974): receptor tyrosine-protein kinase erbB-2 [K05083; EC 2.7.10.1]
- CDH1 (123805903): cadherin-1 [K05689]
- CTNNA1 (123806628): catenin alpha-1 [K05691]
- CTNNA2 (123811533): catenin alpha-2 isoform X1 [K05691]
- CTNNA3 (123820859): catenin alpha-3 isoform X1 [K05691]
- ILK (123819215): integrin-linked protein kinase isoform X1 [K06272; EC 2.7.11.1]
- PDPK1 (123807097): 3-phosphoinositide-dependent protein kinase 1 [K06276; EC 2.7.11.1]
- CDKN1A (123822234): cyclin-dependent kinase inhibitor 1 [K06625]
- KRAS (123812406): GTPase KRas isoform X1 [K07827]
- NRAS (123804414): GTPase NRas [K07828]
- MLH1 (123830393): DNA mismatch repair protein Mlh1 [K08734]
- ARAF (123832643): serine/threonine-protein kinase A-Raf isoform X1 [K08845; EC 2.7.11.1]
- FOXO3 (123821950): forkhead box protein O3 [K09408]
- DDB2 (123810170): DNA damage-binding protein 2 [K10140]
- BAK1 (123816219): bcl-2 homologous antagonist/killer [K14021]

Name of this pathway: Endometrial cancer - Phyllostomus hastatus (greater spear-nosed bat)
KEGG pathway phas05213
Class: Human Diseases > Cancer: specific types

Endometrial cancer (EC) is the most common gynaecological malignancy and the fourth most common malignancy in women in the developed world after breast, colorectal and lung cancer. Two types of endometrial carcinoma are distinguished with respect to biology and clinical course. Type-I carcinoma is related to hyperestrogenism by association with endometrial hyperplasia, frequent expression of estrogen and progesterone receptors and younger age, whereas type-II carcinoma is unrelated to estrogen, associated with atrophic endometrium, frequent lack of estrogen and progesterone receptors and older age. The morphologic differences in these cancers are mirrored in their molecular genetic profile with type I showing defects in DNA-mismatch repair and mutations in PTEN, K-ras, and beta-catenin, and type II showing aneuploidy, p53 mutations, and her2/neu amplification.
